L-phenylalanine biosynthesis in Sinorhizobium glycinis

Class: Amino-acid biosynthesis. Proteins placed by automatic annotation (unreviewed entries).

Sub-pathway: phenylpyruvate from prephenate
Step 1 of 1: prephenate dehydratase (EC 4.2.1.51). Genes: AU381_06085 (A0A178Y2T9)
  prephenate + H(+) = 3-phenylpyruvate + CO2 + H2O [RHEA:21648]
